One subsystem of 10093 (GEMsforTrophicLevels), a genome-scale metabolic model of Mus pahari: 524 reactions and 75 genes (part 2 of 4).

154. Fatty Acid Beta Oxidation (C10:2->C10:3), Mitochondrial
   FAD + 4,7-Decadienoyl Coenzyme A => FADH2 + 2,4,7-Decatrienoyl Coenzyme A  (mitochondria)
   Genes: Acadm [MGP_PahariEiJ_G0027203]
   Evidence: PMID 15337167

155. Fatty Acid Beta Oxidation (C10:3->C10:2), Mitochondrial
   H+ + NADPH + 2,4,7-Decatrienoyl Coenzyme A => NADP+ + 3,7-Decadienoyl Coenzyme A  (mitochondria)
   Genes: Decr1 [MGP_PahariEiJ_G0023950]
   Evidence: PMID 7818482

156. Isomerization (C10:2), Mitochondrial
   3,7-Decadienoyl Coenzyme A => 2,7-Decadienoyl Coenzyme A  (mitochondria)
   Genes: Eci1 [MGP_PahariEiJ_G0023499]

157. Fatty Acid Beta Oxidation (C10:2->C8:1), Mitochondrial
   CoA + H2O + NAD+ + 2,7-Decadienoyl Coenzyme A => acetyl-CoA + H+ + NADH + 5-Octenoyl Coenzyme A  (mitochondria)
   Genes: Echs1 [MGP_PahariEiJ_G0013836] and Acaa2 [MGP_PahariEiJ_G0019131] and Hadh [MGP_PahariEiJ_G0027087]
   Evidence: PMID 20195903, 20490924

158. Fatty Acid Beta Oxidation (C8:1->C6:1), Mitochondrial
   CoA + FAD + H2O + NAD+ + 5-Octenoyl Coenzyme A => acetyl-CoA + FADH2 + H+ + NADH + 3-Hexenoyl Coenzyme A  (mitochondria)
   Genes: Echs1 [MGP_PahariEiJ_G0013836] and Acaa2 [MGP_PahariEiJ_G0019131] and Hadh [MGP_PahariEiJ_G0027087] and Acadm [MGP_PahariEiJ_G0027203]
   Evidence: PMID 20195903, 20490924

159. Isomerization (C6:1), Mitochondrial
   3-Hexenoyl Coenzyme A => (2E)-hexenoyl-CoA  (mitochondria)
   Genes: Eci1 [MGP_PahariEiJ_G0023499]

160. Hydrolysis of 7, 10, 13-Hexadecatrienoylcoa to 7, 10, 13-Hexadecatrienoic Acid, EC 3.1.2.2
   H2O + 7,10,13-Hexadecatrienoyl Coenzyme A => CoA + H+ + (Z,Z,Z)-7,10,13-Hexadecatrienoic Acid  (mitochondria)
   Genes: Acot13 [MGP_PahariEiJ_G0019416] or Acot8 [MGP_PahariEiJ_G0026110] or Acot7 [MGP_PahariEiJ_G0029199] or MGP_PahariEiJ_G0029687 or LOC110324525 [MGP_PahariEiJ_G0029688] or LOC110324711 [MGP_PahariEiJ_G0029691]
   Evidence: PMID 11755680

161. Beta Oxidation Fatty Acid, EC 4.2.1.74
   5 CoA + 4 FAD + 5 H2O + 5 NAD+ + oleoyl-CoA => 5 acetyl-CoA + 4 FADH2 + 5 H+ + 5 NADH + octanoyl-CoA  (mitochondria)
   Genes: Acads [MGP_PahariEiJ_G0024194] or Acadm [MGP_PahariEiJ_G0027203]

162. Fatty-Acid- Coenzyme A Ligase, EC 6.2.1.3
   ATP + CoA + elaidate <=> (2E)-octadecenoyl-CoA + AMP + PPi  (cytosol)
   Genes: Acsl1 [MGP_PahariEiJ_G0021500]
   Evidence: PMID 15292367

163. Fatty-Acid- Coenzyme A Ligase, EC 6.2.1.3
   ATP + CoA + Phytanate <=> AMP + phytanoyl-CoA + PPi  (cytosol)
   Genes: Slc27a2 [MGP_PahariEiJ_G0025684]

164. Fatty-Acid- Coenzyme A Ligase (Butanoate), Mitochondrial, EC 6.2.1.2
   ATP + CoA + butyrate => AMP + butyryl-CoA + PPi  (mitochondria)
   Genes: Acsm1 [MGP_PahariEiJ_G0013591]
   Evidence: PMID 11470804, 3297476

165. Beta Oxidation of Long Chain Fatty Acid, EC 1.3.99.3
   CoA + H2O + NAD+ + 4,8-Dimethylnonanoyl Coenzyme A => acetyl-CoA + 3 H+ + NADH + 2,6-Dimethylheptanoyl Coenzyme A  (mitochondria)
   Genes: Acadm [MGP_PahariEiJ_G0027203]
   Evidence: PMID 9819701

166. Beta Oxidation of Long Chain Fatty Acid (Odd Chain), EC 1.3.99.3
   7 CoA + 7 FAD + 7 H2O + heptadecanoyl-CoA + 7 NAD+ => 7 acetyl-CoA + 7 FADH2 + 7 H+ + 7 NADH + propanoyl-CoA  (mitochondria)
   Genes: Acadm [MGP_PahariEiJ_G0027203]
   Evidence: PMID 2565344

167. Beta Oxidation of Fatty Acid, EC 4.2.1.74
   (6Z,9Z)-octadecadienoyl-CoA + 5 CoA + 3 FAD + 5 H2O + 5 NAD+ => 5 acetyl-CoA + 3 FADH2 + 5 H+ + 5 NADH + octanoyl-CoA  (mitochondria)
   Genes: Acads [MGP_PahariEiJ_G0024194] or Acadm [MGP_PahariEiJ_G0027203]

168. Beta Oxidation of Long Chain Fatty Acid, EC 4.2.1.74
   5 CoA + gamma-linolenoyl-CoA + 5 H2O + 5 NAD+ + 2 O2 => 5 acetyl-CoA + 5 H+ + 2 H2O2 + 5 NADH + octanoyl-CoA  (peroxisome)
   Genes: ((MGP_PahariEiJ_G0015660 or MGP_PahariEiJ_G0015666) and Acox1 [MGP_PahariEiJ_G0018563] and Hsd17b4 [MGP_PahariEiJ_G0018999]) or ((MGP_PahariEiJ_G0015660 or MGP_PahariEiJ_G0015666) and Ehhadh [MGP_PahariEiJ_G0016300] and Acox1 [MGP_PahariEiJ_G0018563])

169. Acetyl Coenzyme A C-Acyltransferase, EC 2.3.1.16
   3-oxo-all-cis-6,9,12,15,18-tetracosapentaenoyl-CoA + CoA + 2 H+ <=> acetyl-CoA + (7Z,10Z,13Z,16Z)-docosatetraenoyl-CoA  (peroxisome)
   Genes: MGP_PahariEiJ_G0015660 or MGP_PahariEiJ_G0015666
   Evidence: PMID 11734209

170. Beta Oxidation of Long Chain Fatty Acid, EC 4.2.1.74
   CoA + H2O + NAD+ + O2 + (7Z,10Z,13Z,16Z)-docosatetraenoyl-CoA => acetyl-CoA + arachidonyl-CoA + H+ + H2O2 + NADH  (peroxisome)
   Genes: ((MGP_PahariEiJ_G0015660 or MGP_PahariEiJ_G0015666) and Acox1 [MGP_PahariEiJ_G0018563] and Hsd17b4 [MGP_PahariEiJ_G0018999]) or ((MGP_PahariEiJ_G0015660 or MGP_PahariEiJ_G0015666) and Ehhadh [MGP_PahariEiJ_G0016300] and Acox1 [MGP_PahariEiJ_G0018563])

171. Palmitoyl Coenzyme A:L-Carnitine O-Palmitoyltransferase, EC 2.3.1.21
   arachidonyl-CoA + L-carnitine => CoA + arachidonyl-carnitine  (peroxisome)
   Genes: Cpt1a [MGP_PahariEiJ_G0013962] and Cpt2 [MGP_PahariEiJ_G0028591]
   Evidence: PMID 1735445, 1988962, 2355017, 6361812, 7892212

172. Peroxisomal Acyl Coenzyme A Thioesterase, EC 4.1.1.65
   H2O + (7Z,10Z,13Z,16Z)-docosatetraenoyl-CoA => CoA + H+ + adrenic acid  (peroxisome)
   Genes: MGP_PahariEiJ_G0029687 or LOC110324525 [MGP_PahariEiJ_G0029688] or LOC110324711 [MGP_PahariEiJ_G0029691]
   Evidence: PMID 10944470

173. Fatty Acid Beta Oxidation (C8->C6), Peroxisomal
   CoA + H2O + NAD+ + O2 + octanoyl-CoA => acetyl-CoA + H+ + H2O2 + hexanoyl-CoA + NADH  (peroxisome)
   Genes: (MGP_PahariEiJ_G0015660 or MGP_PahariEiJ_G0015666) and Ehhadh [MGP_PahariEiJ_G0016300] and Acox1 [MGP_PahariEiJ_G0018563] and Hsd17b4 [MGP_PahariEiJ_G0018999]
   Evidence: PMID 11411544

174. Fatty Acid Beta Oxidation (C6->C4), Peroxisomal
   CoA + H2O + hexanoyl-CoA + NAD+ + O2 => acetyl-CoA + butyryl-CoA + H+ + H2O2 + NADH  (peroxisome)
   Genes: (MGP_PahariEiJ_G0015660 or MGP_PahariEiJ_G0015666) and Ehhadh [MGP_PahariEiJ_G0016300] and Acox1 [MGP_PahariEiJ_G0018563] and Hsd17b4 [MGP_PahariEiJ_G0018999]
   Evidence: PMID 11356164

175. Acylcoa Hydrolase, Peroxisome
   H2O + hexanoyl-CoA <=> CoA + H+ + Hexanoate (N-C6:0)  (peroxisome)

176. Beta Oxidation of Long Chain Fatty Acid, EC 4.2.1.74
   CoA + eicosanoyl-CoA + FAD + H2O + NAD+ => acetyl-CoA + FADH2 + H+ + NADH + stearoyl-CoA  (mitochondria)
   Genes: Acads [MGP_PahariEiJ_G0024194] or Acadm [MGP_PahariEiJ_G0027203]

177. Beta Oxidation of Long Chain Fatty Acid, EC 1.3.99.3
   CoA + FAD + H2O + NAD+ + stearoyl-CoA => acetyl-CoA + FADH2 + H+ + NADH + palmitoyl-CoA  (mitochondria)
   Genes: Acads [MGP_PahariEiJ_G0024194] or Acadm [MGP_PahariEiJ_G0027203]
   Evidence: PMID 2565344, 3035565

178. Beta Oxidation of Long Chain Fatty Acid, EC 1.3.99.3
   7 CoA + 7 FAD + 7 H2O + 7 NAD+ + palmitoyl-CoA => 8 acetyl-CoA + 7 FADH2 + 7 H+ + 7 NADH  (mitochondria)
   Genes: Acads [MGP_PahariEiJ_G0024194] or Acadm [MGP_PahariEiJ_G0027203]
   Evidence: PMID 2565344, 3035565

179. Beta Oxidation of Long Chain Fatty Acid, EC 4.2.1.74
   4 CoA + 4 FAD + 4 H2O + 4 NAD+ + palmitoyl-CoA => 4 acetyl-CoA + 4 FADH2 + 4 H+ + 4 NADH + octanoyl-CoA  (mitochondria)
   Genes: Acads [MGP_PahariEiJ_G0024194] or Acadm [MGP_PahariEiJ_G0027203]

180. Palmitoyl Coenzyme A:Oxygen 2-Oxidoreductase, EC 1.3.99.3
   palmitoyl-CoA + ubiquinone => (2E)-hexadecenoyl-CoA + ubiquinol  (mitochondria)
   Genes: Acox3 [MGP_PahariEiJ_G0016933] or Acadvl [MGP_PahariEiJ_G0017745] or Acox1 [MGP_PahariEiJ_G0018563] or Acadm [MGP_PahariEiJ_G0027203] or Acadl [MGP_PahariEiJ_G0027466]
   Evidence: PMID 17603022, 1774065, 3597357, 6240978, 7876265

181. Fatty Acid Beta Oxidation (C16->C14), Mitochondrial
   CoA + FAD + H2O + NAD+ + palmitoyl-CoA => acetyl-CoA + FADH2 + H+ + myristoyl-CoA + NADH  (mitochondria)
   Genes: Acadvl [MGP_PahariEiJ_G0017745] and Hadhb [MGP_PahariEiJ_G0029328] and Hadha [MGP_PahariEiJ_G0029329]
   Evidence: PMID 20195903, 20490924

182. Beta Oxidation of Long Chain Fatty Acid, EC 1.3.99.3
   6 CoA + 6 FAD + 6 H2O + myristoyl-CoA + 6 NAD+ => 7 acetyl-CoA + 6 FADH2 + 6 H+ + 6 NADH  (mitochondria)
   Genes: Acads [MGP_PahariEiJ_G0024194] or Acadm [MGP_PahariEiJ_G0027203]
   Evidence: PMID 2565344

183. Trans-Tetradec-2-Enoyl Coenzyme A Reductase, EC 1.3.1.38
   myristoyl-CoA + NADP+ <=> (2E)-tetradecenoyl-CoA + H+ + NADPH  (mitochondria)
   Genes: Pecr [MGP_PahariEiJ_G0027479] or Mecr [MGP_PahariEiJ_G0028886]
   Evidence: PMID 12654921

184. Acyl-CoA Oxidase, EC 1.3.3.6
   myristoyl-CoA + ubiquinone => (2E)-tetradecenoyl-CoA + ubiquinol  (mitochondria)
   Genes: Acox3 [MGP_PahariEiJ_G0016933] or Acox1 [MGP_PahariEiJ_G0018563]
   Evidence: PMID 17603022, 1774065, 3597357, 6240978, 7876265

185. Fatty Acid Beta Oxidation (C14->C12), Mitochondrial
   CoA + FAD + H2O + myristoyl-CoA + NAD+ => acetyl-CoA + FADH2 + H+ + lauroyl-CoA + NADH  (mitochondria)
   Genes: Acadvl [MGP_PahariEiJ_G0017745] and Hadhb [MGP_PahariEiJ_G0029328] and Hadha [MGP_PahariEiJ_G0029329]
   Evidence: PMID 20195903, 20490924

186. Trans-Dodec-2-Enoyl Coenzyme A Reductase, EC 1.3.1.38
   lauroyl-CoA + NADP+ <=> (2E)-dodecenoyl-CoA + H+ + NADPH  (mitochondria)
   Genes: Pecr [MGP_PahariEiJ_G0027479] or Mecr [MGP_PahariEiJ_G0028886]
   Evidence: PMID 12654921

187. Acyl-CoA Oxidase, EC 1.3.3.6
   lauroyl-CoA + ubiquinone => (2E)-dodecenoyl-CoA + ubiquinol  (mitochondria)
   Genes: Acox3 [MGP_PahariEiJ_G0016933] or Acox1 [MGP_PahariEiJ_G0018563]
   Evidence: PMID 17603022, 1774065, 3597357, 6240978, 7876265

188. Fatty Acid Beta Oxidation (C12->C10), Mitochondrial
   CoA + FAD + H2O + lauroyl-CoA + NAD+ => acetyl-CoA + decanoyl-CoA + FADH2 + H+ + NADH  (mitochondria)
   Genes: Echs1 [MGP_PahariEiJ_G0013836] and Acaa2 [MGP_PahariEiJ_G0019131] and Hadh [MGP_PahariEiJ_G0027087] and Acadm [MGP_PahariEiJ_G0027203]
   Evidence: PMID 20195903, 20490924

189. Trans-Dec-2-Enoyl Coenzyme A Reductase, EC 1.3.1.38
   decanoyl-CoA + NADP+ <=> (2E)-decenoyl-CoA + H+ + NADPH  (mitochondria)
   Genes: Pecr [MGP_PahariEiJ_G0027479] or Mecr [MGP_PahariEiJ_G0028886]
   Evidence: PMID 12654921

190. Fatty Acid Beta Oxidation (C10:1->C8), Mitochondrial
   (2E)-decenoyl-CoA + CoA + H2O + NAD+ => acetyl-CoA + H+ + NADH + octanoyl-CoA  (mitochondria)
   Genes: Echs1 [MGP_PahariEiJ_G0013836] and Acaa2 [MGP_PahariEiJ_G0019131] and Hadh [MGP_PahariEiJ_G0027087]
   Evidence: PMID 20195903, 20490924

191. Acyl-CoA Oxidase, EC 1.3.3.6
   decanoyl-CoA + ubiquinone => (2E)-decenoyl-CoA + ubiquinol  (mitochondria)
   Genes: Acox3 [MGP_PahariEiJ_G0016933] or Acox1 [MGP_PahariEiJ_G0018563]
   Evidence: PMID 17603022, 1774065, 3597357, 6240978, 7876265

192. Fatty Acid Beta Oxidation (C10->Ohc10), Mitochondrial
   decanoyl-CoA + FAD + H2O => (S)-hydroxydecanoyl-CoA + FADH2  (mitochondria)
   Genes: Echs1 [MGP_PahariEiJ_G0013836] and Acadm [MGP_PahariEiJ_G0027203]
   Evidence: PMID 1730577, 1912723, 7318031

193. Transport of (S)-3-Hydroxydecanoyl Coenzyme A from Mitochondria into the Cytosol
   (S)-hydroxydecanoyl-CoA [mitochondria] <=> (S)-hydroxydecanoyl-CoA [cytosol]
   Genes: Dbi [MGP_PahariEiJ_G0027756]
   Evidence: PMID 20511713, 11859412, 16908521, 8001684

194. Fatty Acid Beta Oxidation (C10->C8), Mitochondrial
   CoA + decanoyl-CoA + FAD + H2O + NAD+ => acetyl-CoA + FADH2 + H+ + NADH + octanoyl-CoA  (mitochondria)
   Genes: Echs1 [MGP_PahariEiJ_G0013836] and Acaa2 [MGP_PahariEiJ_G0019131] and Hadh [MGP_PahariEiJ_G0027087] and Acadm [MGP_PahariEiJ_G0027203]
   Evidence: PMID 20195903, 20490924

195. Fatty Acid Beta Oxidation (C12->Ohc12), Mitochondrial
   FAD + H2O + lauroyl-CoA => (S)-3-hydroxydodecanoyl-CoA + FADH2  (mitochondria)
   Genes: Echs1 [MGP_PahariEiJ_G0013836] and Acadm [MGP_PahariEiJ_G0027203]
   Evidence: PMID 1730577

196. Transport of (S)-3-Hydroxydodecanoyl Coenzyme A from Mitochondria into the Cytosol
   (S)-3-hydroxydodecanoyl-CoA [mitochondria] <=> (S)-3-hydroxydodecanoyl-CoA [cytosol]
   Genes: Dbi [MGP_PahariEiJ_G0027756]
   Evidence: PMID 20511713, 11859412, 16908521, 8001684

197. Fatty Acid Beta Oxidation (C14->C14Oh), Mitochondrial
   FAD + H2O + myristoyl-CoA => (S)-3-hydroxytetradecanoyl-CoA + FADH2  (mitochondria)
   Genes: Acadvl [MGP_PahariEiJ_G0017745] and Hadha [MGP_PahariEiJ_G0029329]
   Evidence: PMID 11427448

198. Transport of (S)-3-Hydroxytetradecanoyl Coenzyme A from Mitochondria into the Cytosol
   (S)-3-hydroxytetradecanoyl-CoA [mitochondria] <=> (S)-3-hydroxytetradecanoyl-CoA [cytosol]
   Genes: Dbi [MGP_PahariEiJ_G0027756]
   Evidence: PMID 20511713, 11859412, 16908521, 8001684

199. Fatty Acid Beta Oxidation (C16->C16Oh), Mitochondrial
   FAD + H2O + palmitoyl-CoA => FADH2 + 3-Hydroxyhexadecanoyl Coenzyme A  (mitochondria)
   Genes: Acadvl [MGP_PahariEiJ_G0017745] and Hadha [MGP_PahariEiJ_G0029329]
   Evidence: PMID 9510849

200. Transport of 3-Hydroxyhexadecanoylcoa from Mitochondria into the Cytosol
   3-Hydroxyhexadecanoyl Coenzyme A [mitochondria] <=> 3-Hydroxyhexadecanoyl Coenzyme A [cytosol]
   Genes: Dbi [MGP_PahariEiJ_G0027756]
   Evidence: PMID 20511713, 11859412, 16908521, 8001684

201. Fatty Acid Beta Oxidation (C18->C18Oh), Mitochondrial
   FAD + H2O + stearoyl-CoA => FADH2 + (S)-3-Hydroxyoctadecanoyl Coenzyme A  (mitochondria)
   Genes: Acadvl [MGP_PahariEiJ_G0017745] and Hadha [MGP_PahariEiJ_G0029329]
   Evidence: PMID 11751554

202. Transport of (S)-3-Hydroxyoctadecanoyl Coenzyme A from Mitochondria into the Cytosol
   (S)-3-Hydroxyoctadecanoyl Coenzyme A [mitochondria] <=> (S)-3-Hydroxyoctadecanoyl Coenzyme A [cytosol]
   Genes: Dbi [MGP_PahariEiJ_G0027756]
   Evidence: PMID 20511713, 11859412, 16908521, 8001684

203. Beta Oxidation of Fatty Acid, EC 4.2.1.74
   CoA + dihomo-gamma-linolenoyl-CoA + FAD + H2O + NAD+ => acetyl-CoA + FADH2 + gamma-linolenoyl-CoA + H+ + NADH  (mitochondria)
   Genes: Acads [MGP_PahariEiJ_G0024194] or Acadm [MGP_PahariEiJ_G0027203]

204. Beta Oxidation of Fatty Acid, EC 4.2.1.74
   5 CoA + gamma-linolenoyl-CoA + 5 H2O + 5 NAD+ + 2 O2 => 5 acetyl-CoA + 5 H+ + 2 H2O2 + 5 NADH + octanoyl-CoA  (mitochondria)
   Genes: Acads [MGP_PahariEiJ_G0024194] or Acadm [MGP_PahariEiJ_G0027203]

205. Fatty Acid Beta Oxidation (C18:3->C16:3), Mitochondrial
   CoA + FAD + gamma-linolenoyl-CoA + H2O + NAD+ => acetyl-CoA + FADH2 + H+ + NADH + 4,7,10-Hexadecatrienoyl Coenzyme A  (mitochondria)
   Genes: Acadvl [MGP_PahariEiJ_G0017745] and Hadhb [MGP_PahariEiJ_G0029328] and Hadha [MGP_PahariEiJ_G0029329]
   Evidence: PMID 20195903, 20490924

206. Fatty Acid Beta Oxidation (C16:3->C16:4), Mitochondrial
   FAD + 4,7,10-Hexadecatrienoyl Coenzyme A => FADH2 + 2,4,7,10-Hexadecatetraenoyl Coenzyme A  (mitochondria)
   Genes: Acadvl [MGP_PahariEiJ_G0017745]

207. Fatty Acid Beta Oxidation (C16:4->C16:3), Mitochondrial
   H+ + NADPH + 2,4,7,10-Hexadecatetraenoyl Coenzyme A => NADP+ + 3,7,10-Hexadecatrienoyl Coenzyme A  (mitochondria)
   Genes: Decr1 [MGP_PahariEiJ_G0023950]
   Evidence: PMID 7818482

208. Isomerization (C16:3), Mitochondrial
   3,7,10-Hexadecatrienoyl Coenzyme A => 2,7,10-Hexadecatrienoyl Coenzyme A  (mitochondria)
   Genes: Eci1 [MGP_PahariEiJ_G0023499]

209. Fatty Acid Beta Oxidation (C16:3->C14:2), Mitochondrial
   CoA + H2O + NAD+ + 2,7,10-Hexadecatrienoyl Coenzyme A => acetyl-CoA + H+ + NADH + 5,8-Tetradecadienoyl Coenzyme A  (mitochondria)
   Genes: Hadhb [MGP_PahariEiJ_G0029328] and Hadha [MGP_PahariEiJ_G0029329]
   Evidence: PMID 20195903, 20490924

210. Fatty Acid Beta Oxidation (C14:2->C12:2), Mitochondrial
   CoA + FAD + H2O + NAD+ + 5,8-Tetradecadienoyl Coenzyme A => acetyl-CoA + FADH2 + H+ + NADH + 3,6-Dodecadienoyl Coenzyme A  (mitochondria)
   Genes: Acadvl [MGP_PahariEiJ_G0017745] and Hadhb [MGP_PahariEiJ_G0029328] and Hadha [MGP_PahariEiJ_G0029329]
   Evidence: PMID 20195903, 20490924

211. Isomerization (C12:2), Mitochondrial
   3,6-Dodecadienoyl Coenzyme A => 2,6-Dodecadienoyl Coenzyme A  (mitochondria)
   Genes: Eci1 [MGP_PahariEiJ_G0023499]

212. Fatty Acid Beta Oxidation (C12:2->C10:1), Mitochondrial
   CoA + H2O + NAD+ + 2,6-Dodecadienoyl Coenzyme A => 4-cis-decenoyl-CoA + acetyl-CoA + H+ + NADH  (mitochondria)
   Genes: Echs1 [MGP_PahariEiJ_G0013836] and Acaa2 [MGP_PahariEiJ_G0019131] and Hadh [MGP_PahariEiJ_G0027087]
   Evidence: PMID 20195903, 20490924

213. Acyl Coenzyme A Oxidase, EC 1.3.3.6
   4-cis-decenoyl-CoA + O2 => 2-trans-4-cis-decadienoyl-CoA + H2O2  (mitochondria)
   Genes: Acox1 [MGP_PahariEiJ_G0018563]
   Evidence: PMID 11356164, 7775433

214. Reduction (C10:2->C10:1), Mitochondrial
   2-trans-4-cis-decadienoyl-CoA + H+ + NADPH => NADP+ + trans-3-decenoyl-CoA  (mitochondria)
   Genes: Decr1 [MGP_PahariEiJ_G0023950]
   Evidence: PMID 7818482

215. Beta Oxidation Fatty Acid, EC 4.2.1.74
   (8Z,11Z,14Z,17Z)-eicosatetraenoyl-CoA + CoA + FAD + H2O + NAD+ => (6Z,9Z,12Z,15Z)-octadecatetraenoyl-CoA + acetyl-CoA + FADH2 + H+ + NADH  (mitochondria)
   Genes: Acads [MGP_PahariEiJ_G0024194] or Acadm [MGP_PahariEiJ_G0027203]

216. Beta Oxidation of Fatty Acid, EC 4.2.1.74
   (6Z,9Z,12Z,15Z)-octadecatetraenoyl-CoA + 5 CoA + FAD + 5 H2O + 5 NAD+ => 5 acetyl-CoA + FADH2 + 5 H+ + 5 NADH + octanoyl-CoA  (mitochondria)
   Genes: Acads [MGP_PahariEiJ_G0024194] or Acadm [MGP_PahariEiJ_G0027203]

217. Fatty Acid Beta Oxidation (C18:4->C16:4), Mitochondrial
   (6Z,9Z,12Z,15Z)-octadecatetraenoyl-CoA + CoA + FAD + H2O + NAD+ => acetyl-CoA + FADH2 + H+ + NADH + 4,7,10,13-Hexadecatetraenoyl Coenzyme A  (mitochondria)
   Genes: Acadvl [MGP_PahariEiJ_G0017745] and Hadhb [MGP_PahariEiJ_G0029328] and Hadha [MGP_PahariEiJ_G0029329]
   Evidence: PMID 20195903, 20490924

218. Fatty Acid Beta Oxidation (C16:4->C16:5), Mitochondrial
   FAD + 4,7,10,13-Hexadecatetraenoyl Coenzyme A => FADH2 + 2,4,7,10,13-Hexadecapentaenoyl Coenzyme A  (mitochondria)
   Genes: Acadvl [MGP_PahariEiJ_G0017745]

219. Fatty Acid Beta Oxidation (C16:5->C16:4), Mitochondrial
   H+ + NADPH + 2,4,7,10,13-Hexadecapentaenoyl Coenzyme A => NADP+ + 3,7,10,13-Hexadecatetraenoyl Coenzyme A  (mitochondria)
   Genes: Decr1 [MGP_PahariEiJ_G0023950]
   Evidence: PMID 7818482

220. Isomerization (C16:4), Mitochondrial
   3,7,10,13-Hexadecatetraenoyl Coenzyme A => 2,7,10,13-Hexadecatetraenoyl Coenzyme A  (mitochondria)
   Genes: Eci1 [MGP_PahariEiJ_G0023499]

221. Fatty Acid Beta Oxidation (C16:4->C14:3), Mitochondrial
   CoA + H2O + NAD+ + 2,7,10,13-Hexadecatetraenoyl Coenzyme A => acetyl-CoA + H+ + NADH + 5,8,11-Tetradecatrienoyl Coenzyme A  (mitochondria)
   Genes: Hadhb [MGP_PahariEiJ_G0029328] and Hadha [MGP_PahariEiJ_G0029329]
   Evidence: PMID 20195903, 20490924

222. Beta Oxidation of Long Chain Fatty Acid, EC 4.2.1.74
   (7Z,10Z,13Z,16Z)-docosatetraenoyl-CoA + CoA + FAD + H2O + NAD+ => acetyl-CoA + arachidonyl-CoA + FADH2 + H+ + NADH  (mitochondria)
   Genes: Acads [MGP_PahariEiJ_G0024194] or Acadm [MGP_PahariEiJ_G0027203]

223. Beta Oxidation of Long Chain Fatty Acid, EC 1.3.99.3
   arachidonyl-CoA + 9 CoA + 5 FAD + 9 H2O + 9 NAD+ => 10 acetyl-CoA + 5 FADH2 + 9 H+ + 9 NADH  (mitochondria)
   Genes: Acads [MGP_PahariEiJ_G0024194] or Acadm [MGP_PahariEiJ_G0027203]
   Evidence: PMID 2565344, 3035565

224. Acyl Coenzyme A Oxidase, EC 1.3.3.6
   arachidonyl-CoA + O2 => 2-trans-cis,cis,cis,cis-4,8,11,14-eicosapentaenoyl-CoA + H2O2  (mitochondria)
   Genes: Acox1 [MGP_PahariEiJ_G0018563]
   Evidence: PMID 10407780, 7775433

225. Beta Oxidation of Long Chain Fatty Acid, EC 4.2.1.74
   (4Z,7Z,10Z,13Z,16Z)-docosapentaenoyl-CoA + CoA + H2O + NAD+ + O2 => (5Z,8Z,11Z,14Z,17Z)-eicosapentaenoyl-CoA + acetyl-CoA + H+ + H2O2 + NADH  (mitochondria)
   Genes: Acads [MGP_PahariEiJ_G0024194] or Acadm [MGP_PahariEiJ_G0027203]

226. Beta Oxidation of Fatty Acid, EC 4.2.1.74
   (5Z,8Z,11Z,14Z,17Z)-eicosapentaenoyl-CoA + CoA + H2O + NAD+ => (6Z,9Z,12Z,15Z)-octadecatetraenoyl-CoA + acetyl-CoA + H+ + NADH  (mitochondria)
   Genes: Acads [MGP_PahariEiJ_G0024194] or Acadm [MGP_PahariEiJ_G0027203]

227. Beta Oxidation of Long Chain Fatty Acid, EC 4.2.1.74
   (4Z,7Z,10Z,13Z,16Z,19Z)-docosahexaenoyl-CoA + CoA + H2O + NAD+ => (5Z,8Z,11Z,14Z,17Z)-eicosapentaenoyl-CoA + acetyl-CoA + H+ + NADH  (mitochondria)
   Genes: Acads [MGP_PahariEiJ_G0024194] or Acadm [MGP_PahariEiJ_G0027203]
   Evidence: PMID 2565344, 3035565

228. Beta Oxidation of Long Chain Fatty Acid, EC 4.2.1.74
   (15Z)-tetracosenoyl-CoA + 3 CoA + 3 H2O + 3 NAD+ + 3 O2 => 3 acetyl-CoA + 3 H+ + 3 H2O2 + 3 NADH + oleoyl-CoA  (peroxisome)
   Genes: ((MGP_PahariEiJ_G0015660 or MGP_PahariEiJ_G0015666) and Acox1 [MGP_PahariEiJ_G0018563] and Hsd17b4 [MGP_PahariEiJ_G0018999]) or ((MGP_PahariEiJ_G0015660 or MGP_PahariEiJ_G0015666) and Ehhadh [MGP_PahariEiJ_G0016300] and Acox1 [MGP_PahariEiJ_G0018563])

229. Beta Oxidation of Long Chain Fatty Acid, EC 4.2.1.74
   (9Z,12Z,15Z,18Z)-tetracosatetraenoyl-CoA + CoA + H2O + NAD+ + O2 => acetyl-CoA + H+ + H2O2 + NADH + (7Z,10Z,13Z,16Z)-docosatetraenoyl-CoA  (peroxisome)
   Genes: ((MGP_PahariEiJ_G0015660 or MGP_PahariEiJ_G0015666) and Acox1 [MGP_PahariEiJ_G0018563] and Hsd17b4 [MGP_PahariEiJ_G0018999]) or ((MGP_PahariEiJ_G0015660 or MGP_PahariEiJ_G0015666) and Ehhadh [MGP_PahariEiJ_G0016300] and Acox1 [MGP_PahariEiJ_G0018563])

230. Beta Oxidation of Long Chain Fatty Acid, EC 4.2.1.74
   (9Z,12Z,15Z,18Z,21Z)-tetracosapentaenoyl-CoA + CoA + H2O + NAD+ + O2 => acetyl-CoA + H+ + H2O2 + NADH + (7Z,10Z,13Z,16Z,19Z)-docosapentaenoyl-CoA  (peroxisome)
   Genes: ((MGP_PahariEiJ_G0015660 or MGP_PahariEiJ_G0015666) and Acox1 [MGP_PahariEiJ_G0018563] and Hsd17b4 [MGP_PahariEiJ_G0018999]) or ((MGP_PahariEiJ_G0015660 or MGP_PahariEiJ_G0015666) and Ehhadh [MGP_PahariEiJ_G0016300] and Acox1 [MGP_PahariEiJ_G0018563])

231. Beta Oxidation of Long Chain Fatty Acid, EC 4.2.1.74
   (6Z,9Z,12Z,15Z,18Z)-tetracosapentaenoyl-CoA + CoA + H2O + NAD+ + O2 => (4Z,7Z,10Z,13Z,16Z)-docosapentaenoyl-CoA + acetyl-CoA + H+ + H2O2 + NADH  (peroxisome)
   Genes: ((MGP_PahariEiJ_G0015660 or MGP_PahariEiJ_G0015666) and Acox1 [MGP_PahariEiJ_G0018563] and Hsd17b4 [MGP_PahariEiJ_G0018999]) or ((MGP_PahariEiJ_G0015660 or MGP_PahariEiJ_G0015666) and Ehhadh [MGP_PahariEiJ_G0016300] and Acox1 [MGP_PahariEiJ_G0018563])

232. Beta Oxidation of Long Chain Fatty Acid, EC 4.2.1.74
   (4Z,7Z,10Z,13Z,16Z)-docosapentaenoyl-CoA + CoA + H2O + NAD+ + O2 => acetyl-CoA + H+ + H2O2 + NADH + (5Z,8Z,11Z,14Z,17Z)-eicosapentaenoyl-CoA  (peroxisome)
   Genes: ((MGP_PahariEiJ_G0015660 or MGP_PahariEiJ_G0015666) and Acox1 [MGP_PahariEiJ_G0018563] and Hsd17b4 [MGP_PahariEiJ_G0018999]) or ((MGP_PahariEiJ_G0015660 or MGP_PahariEiJ_G0015666) and Ehhadh [MGP_PahariEiJ_G0016300] and Acox1 [MGP_PahariEiJ_G0018563])

233. Beta Oxidation of Long Chain Fatty Acid, EC 4.2.1.74
   CoA + H2O + NAD+ + (5Z,8Z,11Z,14Z,17Z)-eicosapentaenoyl-CoA => acetyl-CoA + H+ + NADH + (6Z,9Z,12Z,15Z)-octadecatetraenoyl-CoA  (peroxisome)
   Genes: ((MGP_PahariEiJ_G0015660 or MGP_PahariEiJ_G0015666) and Ehhadh [MGP_PahariEiJ_G0016300] and Acox1 [MGP_PahariEiJ_G0018563]) or ((MGP_PahariEiJ_G0015660 or MGP_PahariEiJ_G0015666) and Acox1 [MGP_PahariEiJ_G0018563] and Hsd17b4 [MGP_PahariEiJ_G0018999])

234. Beta Oxidation of Long Chain Fatty Acid, EC 4.2.1.74
   5 CoA + 5 H2O + 5 NAD+ + O2 + (6Z,9Z,12Z,15Z)-octadecatetraenoyl-CoA => 5 acetyl-CoA + 5 H+ + H2O2 + 5 NADH + octanoyl-CoA  (peroxisome)
   Genes: ((MGP_PahariEiJ_G0015660 or MGP_PahariEiJ_G0015666) and Acox1 [MGP_PahariEiJ_G0018563] and Hsd17b4 [MGP_PahariEiJ_G0018999]) or ((MGP_PahariEiJ_G0015660 or MGP_PahariEiJ_G0015666) and Ehhadh [MGP_PahariEiJ_G0016300] and Acox1 [MGP_PahariEiJ_G0018563])

235. Fatty Acid Beta Oxidation (C18:4->C16:4), Peroxisomal
   CoA + H2O + NAD+ + O2 + (6Z,9Z,12Z,15Z)-octadecatetraenoyl-CoA => acetyl-CoA + H+ + H2O2 + NADH + 4,7,10,13-Hexadecatetraenoyl Coenzyme A  (peroxisome)
   Genes: (MGP_PahariEiJ_G0015660 or MGP_PahariEiJ_G0015666) and Ehhadh [MGP_PahariEiJ_G0016300] and Acox1 [MGP_PahariEiJ_G0018563] and Hsd17b4 [MGP_PahariEiJ_G0018999]
   Evidence: PMID 20558530

236. Fatty Acid Beta Oxidation (C16:4->C16:5), Peroxisomal
   O2 + 4,7,10,13-Hexadecatetraenoyl Coenzyme A => H2O2 + 2,4,7,10,13-Hexadecapentaenoyl Coenzyme A  (peroxisome)
   Genes: Acox1 [MGP_PahariEiJ_G0018563]
   Evidence: PMID 18536048, 17458872

237. Fatty Acid Beta Oxidation (C16:5->C16:4), Peroxisomal
   H+ + NADPH + 2,4,7,10,13-Hexadecapentaenoyl Coenzyme A => NADP+ + 3,7,10,13-Hexadecatetraenoyl Coenzyme A  (peroxisome)
   Genes: Decr2 [MGP_PahariEiJ_G0023588]
   Evidence: PMID 11514237

238. Isomerization (C16:4), Peroxisomal
   3,7,10,13-Hexadecatetraenoyl Coenzyme A => 2,7,10,13-Hexadecatetraenoyl Coenzyme A  (peroxisome)
   Genes: Ehhadh [MGP_PahariEiJ_G0016300] or LOC110333969 [MGP_PahariEiJ_G0019494] or Eci2 [MGP_PahariEiJ_G0019495]
   Evidence: PMID 2303409, 10419495

239. Fatty Acid Beta Oxidation (C16:4->C14:3), Peroxisomal
   CoA + H2O + NAD+ + 2,7,10,13-Hexadecatetraenoyl Coenzyme A => acetyl-CoA + H+ + NADH + 5,8,11-Tetradecatrienoyl Coenzyme A  (peroxisome)
   Genes: (MGP_PahariEiJ_G0015660 or MGP_PahariEiJ_G0015666) and Ehhadh [MGP_PahariEiJ_G0016300] and Hsd17b4 [MGP_PahariEiJ_G0018999]
   Evidence: PMID 7876265, 20558530

240. Fatty Acid Beta Oxidation (C14:3->C12:3), Peroxisomal
   CoA + H2O + NAD+ + O2 + 5,8,11-Tetradecatrienoyl Coenzyme A => acetyl-CoA + H+ + H2O2 + NADH + 3,6,9-Dodecatrienoyl Coenzyme A  (peroxisome)
   Genes: (MGP_PahariEiJ_G0015660 or MGP_PahariEiJ_G0015666) and Ehhadh [MGP_PahariEiJ_G0016300] and Acox1 [MGP_PahariEiJ_G0018563] and Hsd17b4 [MGP_PahariEiJ_G0018999]
   Evidence: PMID 20558530

241. Isomerization (C12:3), Peroxisomal
   3,6,9-Dodecatrienoyl Coenzyme A => 2,6,9-Dodecatrienoyl Coenzyme A  (peroxisome)
   Genes: Ehhadh [MGP_PahariEiJ_G0016300] or LOC110333969 [MGP_PahariEiJ_G0019494] or Eci2 [MGP_PahariEiJ_G0019495]
   Evidence: PMID 2303409, 10419495

242. Fatty Acid Beta Oxidation (C12:3->C10:2), Peroxisomal
   CoA + H2O + NAD+ + 2,6,9-Dodecatrienoyl Coenzyme A => acetyl-CoA + H+ + NADH + 4,7-Decadienoyl Coenzyme A  (peroxisome)
   Genes: (MGP_PahariEiJ_G0015660 or MGP_PahariEiJ_G0015666) and Ehhadh [MGP_PahariEiJ_G0016300] and Hsd17b4 [MGP_PahariEiJ_G0018999]
   Evidence: PMID 20558530, 20064629

243. Fatty Acid Beta Oxidation (C10:2->C10:3), Peroxisomal
   O2 + 4,7-Decadienoyl Coenzyme A => H2O2 + 2,4,7-Decatrienoyl Coenzyme A  (peroxisome)
   Genes: Acox1 [MGP_PahariEiJ_G0018563]
   Evidence: PMID 18536048, 17458872

244. Fatty Acid Beta Oxidation (C10:3->C10:2), Peroxisomal
   H+ + NADPH + 2,4,7-Decatrienoyl Coenzyme A => NADP+ + 3,7-Decadienoyl Coenzyme A  (peroxisome)
   Genes: Decr2 [MGP_PahariEiJ_G0023588]
   Evidence: PMID 11514237

245. Isomerization (C10:2), Peroxisomal
   3,7-Decadienoyl Coenzyme A => 2,7-Decadienoyl Coenzyme A  (peroxisome)
   Genes: Ehhadh [MGP_PahariEiJ_G0016300] or LOC110333969 [MGP_PahariEiJ_G0019494] or Eci2 [MGP_PahariEiJ_G0019495]
   Evidence: PMID 2303409, 10419495

246. Fatty Acid Beta Oxidation (C10:2->C8:1), Peroxisomal
   CoA + H2O + NAD+ + 2,7-Decadienoyl Coenzyme A => acetyl-CoA + H+ + NADH + 5-Octenoyl Coenzyme A  (peroxisome)
   Genes: (MGP_PahariEiJ_G0015660 or MGP_PahariEiJ_G0015666) and Ehhadh [MGP_PahariEiJ_G0016300] and Hsd17b4 [MGP_PahariEiJ_G0018999]
   Evidence: PMID 20558530

247. Fatty Acid Beta Oxidation (C8:1->C6:1), Peroxisomal
   CoA + H2O + NAD+ + O2 + 5-Octenoyl Coenzyme A => acetyl-CoA + H+ + H2O2 + NADH + 3-Hexenoyl Coenzyme A  (peroxisome)
   Genes: (MGP_PahariEiJ_G0015660 or MGP_PahariEiJ_G0015666) and Ehhadh [MGP_PahariEiJ_G0016300] and Acox1 [MGP_PahariEiJ_G0018563] and Hsd17b4 [MGP_PahariEiJ_G0018999]
   Evidence: PMID 20558530

248. Isomerization (C6:1), Peroxisomal
   3-Hexenoyl Coenzyme A => (2E)-hexenoyl-CoA  (peroxisome)
   Genes: Ehhadh [MGP_PahariEiJ_G0016300] or LOC110333969 [MGP_PahariEiJ_G0019494] or Eci2 [MGP_PahariEiJ_G0019495]
   Evidence: PMID 2303409, 10419495

249. Fatty Acid Beta Oxidation (C6:1->C4:0), Peroxisomal
   (2E)-hexenoyl-CoA + CoA + H2O + NAD+ => acetyl-CoA + butyryl-CoA + H+ + NADH  (peroxisome)
   Genes: (MGP_PahariEiJ_G0015660 or MGP_PahariEiJ_G0015666) and Ehhadh [MGP_PahariEiJ_G0016300] and Hsd17b4 [MGP_PahariEiJ_G0018999]
   Evidence: PMID 20064629

250. Fatty Acid Beta Oxidation (C22:5->C22:6), Peroxisomal
   (4Z,7Z,10Z,13Z,16Z)-docosapentaenoyl-CoA + O2 => H2O2 + 2,4,7,10,13,16-Docosahexenoyl Coenzyme A  (peroxisome)
   Genes: Acox1 [MGP_PahariEiJ_G0018563]
   Evidence: PMID 18536048, 17458872

251. Fatty Acid Beta Oxidation (C22:6->C22:5), Peroxisomal
   H+ + NADPH + 2,4,7,10,13,16-Docosahexenoyl Coenzyme A => NADP+ + 3,7,10,13,16-Docosapentenoyl Coenzyme A  (peroxisome)
   Genes: Decr2 [MGP_PahariEiJ_G0023588]
   Evidence: PMID 11514237

252. Isomerization (C22:5), Peroxisomal
   3,7,10,13,16-Docosapentenoyl Coenzyme A => 2,7,10,13,16-Docosapentenoyl Coenzyme A  (peroxisome)
   Genes: Ehhadh [MGP_PahariEiJ_G0016300] or LOC110333969 [MGP_PahariEiJ_G0019494] or Eci2 [MGP_PahariEiJ_G0019495]
   Evidence: PMID 2303409, 10419495

253. Fatty Acid Beta Oxidation (C22:5->C20:4), Peroxisomal
   CoA + H2O + NAD+ + 2,7,10,13,16-Docosapentenoyl Coenzyme A => acetyl-CoA + H+ + NADH + 5,8,11,14-Eicosatetraenoyl Coenzyme A  (peroxisome)
   Genes: (MGP_PahariEiJ_G0015660 or MGP_PahariEiJ_G0015666) and Ehhadh [MGP_PahariEiJ_G0016300] and Hsd17b4 [MGP_PahariEiJ_G0018999]
   Evidence: PMID 20064629

254. Fatty Acid Beta Oxidation (C20:4->C20:5), Peroxisomal
   O2 + 5,8,11,14-Eicosatetraenoyl Coenzyme A => H2O2 + 2,5,8,11,14-Eicosapentaenoyl Coenzyme A  (peroxisome)
   Genes: Acox1 [MGP_PahariEiJ_G0018563]
   Evidence: PMID 18536048, 17458872

255. Fatty Acid Beta Oxidation (C20:5->C18:4), Peroxisomal
   CoA + H2O + NAD+ + 2,5,8,11,14-Eicosapentaenoyl Coenzyme A => acetyl-CoA + H+ + NADH + 3,6,9,12-Octadecatetraenoyl Coenzyme A  (peroxisome)
   Genes: (MGP_PahariEiJ_G0015660 or MGP_PahariEiJ_G0015666) and Ehhadh [MGP_PahariEiJ_G0016300] and Hsd17b4 [MGP_PahariEiJ_G0018999]
   Evidence: PMID 20064629

256. Isomerization (C18:4), Peroxisomal
   3,6,9,12-Octadecatetraenoyl Coenzyme A => 2,6,9,12-Octadecatetraenoyl Coenzyme A  (peroxisome)
   Genes: Ehhadh [MGP_PahariEiJ_G0016300] or LOC110333969 [MGP_PahariEiJ_G0019494] or Eci2 [MGP_PahariEiJ_G0019495]
   Evidence: PMID 2303409, 10419495

257. Fatty Acid Beta Oxidation (C18:4->C16:3), Peroxisomal
   CoA + H2O + NAD+ + 2,6,9,12-Octadecatetraenoyl Coenzyme A => acetyl-CoA + H+ + NADH + 4,7,10-Hexadecatrienoyl Coenzyme A  (peroxisome)
   Genes: (MGP_PahariEiJ_G0015660 or MGP_PahariEiJ_G0015666) and Ehhadh [MGP_PahariEiJ_G0016300] and Hsd17b4 [MGP_PahariEiJ_G0018999]
   Evidence: PMID 20064629

258. Fatty Acid Beta Oxidation (C16:3->C16:4), Peroxisomal
   O2 + 4,7,10-Hexadecatrienoyl Coenzyme A => H2O2 + 2,4,7,10-Hexadecatetraenoyl Coenzyme A  (peroxisome)
   Genes: Acox1 [MGP_PahariEiJ_G0018563]
   Evidence: PMID 18536048, 17458872

259. Fatty Acid Beta Oxidation (C16:4->C16:3), Peroxisomal
   H+ + NADPH + 2,4,7,10-Hexadecatetraenoyl Coenzyme A => NADP+ + 3,7,10-Hexadecatrienoyl Coenzyme A  (peroxisome)
   Genes: Decr2 [MGP_PahariEiJ_G0023588]
   Evidence: PMID 11514237

260. Isomerization (C16:3), Peroxisomal
   3,7,10-Hexadecatrienoyl Coenzyme A => 2,7,10-Hexadecatrienoyl Coenzyme A  (peroxisome)
   Genes: Ehhadh [MGP_PahariEiJ_G0016300] or LOC110333969 [MGP_PahariEiJ_G0019494] or Eci2 [MGP_PahariEiJ_G0019495]
   Evidence: PMID 2303409, 10419495

261. Fatty Acid Beta Oxidation (C16:3->C14:2), Peroxisomal
   CoA + H2O + NAD+ + 2,7,10-Hexadecatrienoyl Coenzyme A => acetyl-CoA + H+ + NADH + 5,8-Tetradecadienoyl Coenzyme A  (peroxisome)
   Genes: (MGP_PahariEiJ_G0015660 or MGP_PahariEiJ_G0015666) and Ehhadh [MGP_PahariEiJ_G0016300] and Hsd17b4 [MGP_PahariEiJ_G0018999]
   Evidence: PMID 20558530

262. Fatty Acid Beta Oxidation (C14:2->C12:2), Peroxisomal
   CoA + H2O + NAD+ + O2 + 5,8-Tetradecadienoyl Coenzyme A => acetyl-CoA + H+ + H2O2 + NADH + 3,6-Dodecadienoyl Coenzyme A  (peroxisome)
   Genes: (MGP_PahariEiJ_G0015660 or MGP_PahariEiJ_G0015666) and Ehhadh [MGP_PahariEiJ_G0016300] and Acox1 [MGP_PahariEiJ_G0018563] and Hsd17b4 [MGP_PahariEiJ_G0018999]
   Evidence: PMID 20558530

263. Isomerization (C12:2), Peroxisomal
   3,6-Dodecadienoyl Coenzyme A => 2,6-Dodecadienoyl Coenzyme A  (peroxisome)
   Genes: Ehhadh [MGP_PahariEiJ_G0016300] or LOC110333969 [MGP_PahariEiJ_G0019494] or Eci2 [MGP_PahariEiJ_G0019495]
   Evidence: PMID 2303409, 10419495

264. Fatty Acid Beta Oxidation (C12:2->C10:1), Peroxisomal
   CoA + H2O + NAD+ + 2,6-Dodecadienoyl Coenzyme A => 4-cis-decenoyl-CoA + acetyl-CoA + H+ + NADH  (peroxisome)
   Genes: (MGP_PahariEiJ_G0015660 or MGP_PahariEiJ_G0015666) and Ehhadh [MGP_PahariEiJ_G0016300] and Hsd17b4 [MGP_PahariEiJ_G0018999]
   Evidence: PMID 20558530

265. RE1519X, EC 1.3.99.13
   4-cis-decenoyl-CoA + FAD => 2-trans-4-cis-decadienoyl-CoA + FADH2  (peroxisome)
   Genes: Acox3 [MGP_PahariEiJ_G0016933] or Acox1 [MGP_PahariEiJ_G0018563]
   Evidence: PMID 10407780, 11356167, 8973539

266. Fatty Acid Beta Oxidation (C10:2->C10:1), Peroxisomal
   2-trans-4-cis-decadienoyl-CoA + H+ + NADPH => NADP+ + trans-3-decenoyl-CoA  (peroxisome)
   Genes: Decr2 [MGP_PahariEiJ_G0023588]
   Evidence: PMID 11514237

267. Fatty Acid Beta Oxidation (C10:1->C10:2), Peroxisomal
   4-cis-decenoyl-CoA + O2 => 2-trans-4-cis-decadienoyl-CoA + H2O2  (peroxisome)
   Genes: Acox1 [MGP_PahariEiJ_G0018563]
   Evidence: PMID 18536048, 17458872

268. Beta Oxidation of Long Chain Fatty Acid, EC 4.2.1.74
   (6Z,9Z,12Z,15Z,18Z,21Z)-tetracosahexaenoyl-CoA + CoA + H2O + NAD+ + O2 => (4Z,7Z,10Z,13Z,16Z,19Z)-docosahexaenoyl-CoA + acetyl-CoA + H+ + H2O2 + NADH  (peroxisome)
   Genes: ((MGP_PahariEiJ_G0015660 or MGP_PahariEiJ_G0015666) and Acox1 [MGP_PahariEiJ_G0018563] and Hsd17b4 [MGP_PahariEiJ_G0018999]) or ((MGP_PahariEiJ_G0015660 or MGP_PahariEiJ_G0015666) and Ehhadh [MGP_PahariEiJ_G0016300] and Acox1 [MGP_PahariEiJ_G0018563])

269. Beta Oxidation of Long Chain Fatty Acid, EC 4.2.1.74
   (4Z,7Z,10Z,13Z,16Z,19Z)-docosahexaenoyl-CoA + CoA + H2O + NAD+ => acetyl-CoA + H+ + NADH + (5Z,8Z,11Z,14Z,17Z)-eicosapentaenoyl-CoA  (peroxisome)
   Genes: ((MGP_PahariEiJ_G0015660 or MGP_PahariEiJ_G0015666) and Acox1 [MGP_PahariEiJ_G0018563] and Hsd17b4 [MGP_PahariEiJ_G0018999]) or ((MGP_PahariEiJ_G0015660 or MGP_PahariEiJ_G0015666) and Ehhadh [MGP_PahariEiJ_G0016300] and Acox1 [MGP_PahariEiJ_G0018563])

Subsystem: Fatty acid oxidation